Base excision repair - Acetoanaerobium sticklandii
KEGG pathway cst03410
Organism: Acetoanaerobium sticklandii (Prokaryotes > Bacteria > Clostridia > Acetoanaerobium)
Projected from a reference pathway through KEGG orthologs, so not all of it need apply to this organism.
Class: Genetic Information Processing > Replication and repair

Base excision repair (BER) is the predominant DNA damage repair pathway for the processing of small base lesions, derived from oxidation and alkylation damages. BER is normally defined as DNA repair initiated by lesion-specific DNA glycosylases and completed by either of the two sub-pathways: short-patch BER where only one nucleotide is replaced and long-patch BER where 2-13 nucleotides are replaced. Each sub-pathway of BER relies on the formation of protein complexes that assemble at the site of the DNA lesion and facilitate repair in a coordinated fashion. This process of complex formation appears to provide an increase in specificity and efficiency to the BER pathway, thereby facilitating the maintenance of genome integrity by preventing the accumulation of highly toxic repair intermediates.

## Genes
  CLOST_0283: putative DNA glycosylase (DNA repair protein) [K03660; EC 3.2.2.-, 4.2.99.18]
  nth (CLOST_1099): DNA glycosylase and apyrimidinic (AP) lyase (endonuclease III) [K10773; EC 3.2.2.-, 4.2.99.18]
  ung (CLOST_1084): uracil-DNA-glycosylase [K03648; EC 3.2.2.27]
  alkA (CLOST_2502): DNA-3-methyladenine glycosidase [K01247; EC 3.2.2.21]
  exoA (CLOST_2026): exodeoxyribonuclease III [K01142; EC 3.1.11.2]
  polA (CLOST_1407): DNA polymerase I [K02335; EC 2.7.7.7]
  recJ (CLOST_1307): putative single-stranded-DNA-specific exonuclease [K07462; EC 3.1.-.-]
  ligA (CLOST_0579): DNA ligase, NAD(+)-dependent [K01972; EC 6.5.1.2]
  CLOST_0794: conserved protein of unknown function [K03649; EC 3.2.2.28]
